Iron-sulfur cluster biosynthesis in Candida tropicalis MYA-3404

Class: Cofactor biosynthesis. Proteins placed by automatic annotation (unreviewed entries).

Other members. Genes: CTRG_05032 (C5MG39)
